Organism: Martinezella leucaenae. Proteins placed by automatic annotation (unreviewed entries).

Sub-pathway: UDP from UMP (UMPK route)
Step 1 of 1: UMP kinase (EC 2.7.4.22). Genes: pyrH (GGE60_003790, A0A7W6ZVS5)
  UMP + ATP = UDP + ADP [RHEA:24400]

Sub-pathway: CTP from UDP
Step 2 of 2: CTP synthase (glutamine hydrolyzing) (EC 6.3.4.2). Genes: pyrG (GGE60_003639, A0A7W6ZWJ6)
  UTP + L-glutamine + ATP + H2O = CTP + L-glutamate + ADP + phosphate + 2 H(+) [RHEA:26426]
  UTP + NH4(+) + ATP = CTP + ADP + phosphate + 2 H(+) [RHEA:16597]
  L-glutamine + H2O = L-glutamate + NH4(+) [RHEA:15889]

Pathway: CTP biosynthesis via de novo pathway (pyrimidine metabolism) in Martinezella leucaenae.
